glucose and glucose-1-phosphate degradation in Roseitalea porphyridii
Subsystem of Roseitalea-porphyridii (paromita98/RECONSTRUCTION-OF-GENOME-SCALE-METABOLIC-MODEL), a genome-scale metabolic model of Roseitalea porphyridii. It holds 13 reactions and 2 genes.

- D-Glucose + ATP => H+ + ADP + D-glucose-6-phosphate in the cytosol. ATP:D-glucose 6-phosphotransferase (EC 2.7.1.1, 2.7.1.2), encoded by NZ_CP036532_1_269637_268708.
- Glucose-1-phosphate <=> D-glucose-6-phosphate in the cytosol. alpha-D-Glucose 1-phosphate 1,6-phosphomutase (EC 5.4.2.2, 2.7.5.1), no gene assigned.
- Ribose 1-phosphate <=> ribose-5-phosphate in the cytosol. D-Ribose 1,5-phosphomutase (EC 5.4.2.7, 2.7.5.6), encoded by NZ_CP036532_1_697046_695862.
- H2O + Gluconolactone => H+ + GLCN in the cytosol. D-Glucono-1,5-lactone lactonohydrolase (EC 3.1.1.17), no gene assigned.
- beta-D-Glucose + ATP => H+ + ADP + beta-D-Glucose 6-phosphate in the cytosol. ATP:beta-D-glucose 6-phosphotransferase (EC 2.7.1.1, 2.7.1.2), encoded by NZ_CP036532_1_269637_268708.
- Glucose-1-phosphate <=> beta-D-Glucose 6-phosphate in the cytosol. alpha-D-glucose 1,6-phosphomutase (EC 5.4.2.2, 2.7.5.1), no gene assigned.
- H2O + L-Arabinono-1,5-lactone => H+ + L-Arabinonate in the cytosol. L-Arabinono-1,5-lactone lactonohydrolase (EC 3.1.1.17), no gene assigned.
- H2O + L-Gulonolactone <=> H+ + Gulonate in the cytosol. L-Gulono-1,4-lactone lactonohydrolase (EC 3.1.1.17), no gene assigned.
- alpha-D-Hexose 1-phosphate <=> alpha-D-Hexose 6-phosphate in the cytosol. alpha-D-Hexose 1-phosphate 1,6-phosphomutase (EC 5.4.2.2, 2.7.5.1), no gene assigned.
- H2O + 2-Oxepanone => H+ + 6-Hydroxyhexanoate in the cytosol. epsilon-Caprolactone lactonohydrolase (EC 3.1.1.17), no gene assigned.
- H2O + Dehydroascorbate => 2,3-Dioxo-L-gulonate in the cytosol. L-Dehydroascorbate lactonohydrolase (EC 3.1.1.17), no gene assigned.
- Ribose 1-phosphate <=> alpha-D-Ribose 5-phosphate in the cytosol. D-Ribose 1,5-phosphomutase (EC 5.4.2.7, 2.7.5.6), encoded by NZ_CP036532_1_697046_695862.
- ATP + ALPHA-D-GLUCOSE => H+ + ADP + 6-O-phosphonato-alpha-D-glucopyranose in the cytosol. ATP:alpha-D-glucose 6-phosphotransferase (EC 2.7.1.1, 2.7.1.2), encoded by NZ_CP036532_1_269637_268708.